A KEGG organism pathway
Organism: Neisseria weaveri (Prokaryotes > Bacteria > Betaproteobacteria > Neisseria)
Derived from the reference map by orthology, which does not show that the pathway is active here.

## Genes
  dnaQ (SAMEA3174300_1166): DNA polymerase III subunit epsilon [K02342; EC 2.7.7.7]
  polC_1 (SAMEA3174300_0200): DNA polymerase III subunit [K02342; EC 2.7.7.7]
  polC_2 (SAMEA3174300_0496): DNA polymerase III polC-type [K02342; EC 2.7.7.7]
  dnaE (SAMEA3174300_1702): DNA polymerase III subunit alpha [K02337; EC 2.7.7.7]
  dnaX (SAMEA3174300_0968): DNA polymerase III subunits gamma and tau [K02343; EC 2.7.7.7]
  holB (SAMEA3174300_0302): DNA polymerase III subunit delta' [K02341; EC 2.7.7.7]
  holA (SAMEA3174300_0707): DNA polymerase III subunit delta [K02340; EC 2.7.7.7]
  holC (SAMEA3174300_0131): DNA polymerase III subunit chi [K02339; EC 2.7.7.7]
  dnaN (SAMEA3174300_0002): DNA polymerase III subunit beta [K02338; EC 2.7.7.7]
  dnaB (SAMEA3174300_0620): replicative DNA helicase [K02314; EC 5.6.2.3]
  dnaG (SAMEA3174300_0248): DNA primase [K02316; EC 2.7.7.101]
  ssb_1 (SAMEA3174300_0339): single-stranded DNA binding protein [K03111]
  ssb_2 (SAMEA3174300_1302): single-stranded DNA binding protein [K03111]
  rnhA (SAMEA3174300_0319): ribonuclease H [K03469; EC 3.1.26.4]
  rnhB (SAMEA3174300_1390): ribonuclease HII [K03470; EC 3.1.26.4]
  polA (SAMEA3174300_1803): DNA polymerase I [K02335; EC 2.7.7.7]
  ligA_1 (SAMEA3174300_0307): DNA ligase [K01972; EC 6.5.1.2]

The pathway described above: DNA replication - Neisseria weaveri
KEGG pathway nwe03030
Class: Genetic Information Processing > Replication and repair
